A KEGG organism pathway
Organism: Nematostella vectensis (starlet sea anemone) (Eukaryotes > Animals > other Eumetazoa > Cnidarians)
The steps and any description are KEGG's general ones. This genome's genes are matched to them by orthology.

Interactions and regulation (reference wiring, genes placed by orthology)
Key: -> activation, -| inhibition, => induced expression, =| repressed expression, --- binding, -+- dissociation, ..> indirect effect, -/- lost interaction, ... state change.
Cyanocobalamin/Methylcobalamin/Cobamide coenzyme --- 5510973 [MMACHC]

Genes
116613084: protein amnionless-like isoform X1 [K18259]
5497712: probable lysosomal cobalamin transporter [K14617]
5519625: probable lysosomal cobalamin transporter [K14617]
5500669: ATP-binding cassette sub-family [K05678; EC 7.6.2.8]
member: 1 isoform X1 [K05678; EC 7.6.2.8]
(ALD),: member 2 [EC:7.6.2.4]
5511193: ATP-binding cassette sub-family [K05678; EC 7.6.2.8]
5510973: methylmalonic aciduria and homocystinuria type [K14618; EC 1.16.1.6, 2.5.1.151]

The pathway described above: Vitamin digestion and absorption - Nematostella vectensis (starlet sea anemone)
KEGG pathway nve04977
Class: Organismal Systems > Digestive system

Vitamins are a diverse and chemically unrelated group of organic substances that share a common feature of being essential for normal health and well-being. They catalyze numerous biochemical reactions. Because humans and other mammals cannot synthesize these compounds (except for some synthesis of niacin), they must obtain them from exogenous sources via intestinal absorption. Vitamins are classified based on their solubility in water or fat. Most of the water-soluble vitamins are transported across the small intestinal membrane by carrier-mediated mechanisms, but vitamin B12, cobalamin, is transported by a receptor-mediated mechanism. Intestinal absorption of fat-soluble vitamins requires all of the processes needed for fat absorption. After digestion, these vitamins and the products of pancreatic hydrolysis of triglycerides (TG) are emulsified by bile salts to form mixed micelles which are taken up by intestinal enterocytes and incorporated into chylomicrons (CM). CM are then secreted into the lymphatic system, and finally moves into the plasma.
